# Cell cycle organisation > mitosis and meiosis > meiotic recombination > meiotic crossover > class II interference-insensitive crossover pathway > MUS81-dependent pathway > MUS81-EME1 Holliday junction cleavage heterodimer > component MUS81

Organism: Calamus simplicifolius
Source: MapMan bin assignment (PLAZA 5.0)

Genes assigned to this bin (2):
- CALSI_Maker00012256
- CALSI_Maker00013737

Identifier: 13.3.5.5.2.1.1.1
Parent bin: Cell cycle organisation > mitosis and meiosis > meiotic recombination > meiotic crossover > class II interference-insensitive crossover pathway > MUS81-dependent pathway > MUS81-EME1 Holliday junction cleavage heterodimer
